Glycerophospholipid metabolism in Prosthecochloris marina

Class: Membrane lipid metabolism. Proteins placed by automatic annotation (unreviewed entries).

Member: glycerol-3-phosphate dehydrogenase [NAD(P)(+)] (EC 1.1.1.94); glycerol-3-phosphate dehydrogenase (NAD(+)) (EC 1.1.1.8). Genes: gpsA (CR164_06010, A0A317T8D6)
  sn-glycerol 3-phosphate + NAD(+) = dihydroxyacetone phosphate + NADH + H(+) [RHEA:11092]
  sn-glycerol 3-phosphate + NADP(+) = dihydroxyacetone phosphate + NADPH + H(+) [RHEA:11096]
